Protoheme biosynthesis in Caballeronia ptereochthonis

Class: Porphyrin-containing compound metabolism. Proteins placed by automatic annotation (unreviewed entries).

Sub-pathway: protoheme from protoporphyrin-IX
Step 1 of 1: protoporphyrin ferrochelatase (EC 4.98.1.1); coproporphyrin ferrochelatase (EC 4.99.1.9). Genes: hemH (AWB83_03377, A0A158BKJ9)
  heme b + 2 H(+) = protoporphyrin IX + Fe(2+) [RHEA:22584]
  Fe-coproporphyrin III + 2 H(+) = coproporphyrin III + Fe(2+) [RHEA:49572]

Not placed at a step:
Other members. Genes: AWB83_02021 (A0A158ALP2)
